Pathway: Naphthalene degradation - Aquitalea magnusonii
KEGG pathway amah00626
Organism: Aquitalea magnusonii (Prokaryotes > Bacteria > Betaproteobacteria > Aquitalea)
Projected from a reference pathway through KEGG orthologs, so not all of it need apply to this organism.
Class: Metabolism > Xenobiotics biodegradation and metabolism

Reactions
1-Hydroxymethylnaphthalene => 1-Naphthaldehyde. 1-Hydroxymethylnaphthalene + NAD+ <=> 1-Naphthaldehyde + NADH + H+ (R06917, EC 1.1.1.1). Catalysed by S-(hydroxymethyl)glutathione dehydrogenase / alcohol dehydrogenase: DLM_4062; acetaldehyde dehydrogenase / alcohol dehydrogenase: DLM_3152; alcohol dehydrogenase: DLM_2491, DLM_2974.
(2-Naphthyl)methanol => 2-Naphthaldehyde. (2-Naphthyl)methanol + NAD+ <=> 2-Naphthaldehyde + NADH + H+ (R06927, EC 1.1.1.1). Catalysed by S-(hydroxymethyl)glutathione dehydrogenase / alcohol dehydrogenase: DLM_4062; acetaldehyde dehydrogenase / alcohol dehydrogenase: DLM_3152; alcohol dehydrogenase: DLM_2491, DLM_2974.
